Organism: Candidatus Chloroploca asiatica. Proteins placed by automatic annotation (unreviewed entries).

Sub-pathway: chorismate from D-erythrose 4-phosphate and phosphoenolpyruvate
Step 1 of 7: 3-deoxy-7-phosphoheptulonate synthase (EC 2.5.1.54). Genes: A9Q02_01495 (A0A2H3LBW8)
  D-erythrose 4-phosphate + phosphoenolpyruvate + H2O = 7-phospho-2-dehydro-3-deoxy-D-arabino-heptonate + phosphate [RHEA:14717]
Step 2 of 7: 3-dehydroquinate synthase (EC 4.2.3.4). Genes: aroB (A9Q02_18195, A0A2H3KJY4)
  7-phospho-2-dehydro-3-deoxy-D-arabino-heptonate = 3-dehydroquinate + phosphate [RHEA:21968]
Step 3 of 7: 3-dehydroquinate dehydratase (EC 4.2.1.10). Genes: aroQ (A9Q02_03755, A0A2H3KIB1)
  3-dehydroquinate = 3-dehydroshikimate + H2O [RHEA:21096]
Step 4 of 7: shikimate dehydrogenase (NADP(+)) (EC 1.1.1.25). Genes: aroE (A9Q02_01195, A0A2H3KNU2)
  shikimate + NADP(+) = 3-dehydroshikimate + NADPH + H(+) [RHEA:17737]
Step 5 of 7: shikimate kinase (EC 2.7.1.71). Genes: aroK (A9Q02_05810, A0A2H3L3D6)
  shikimate + ATP = 3-phosphoshikimate + ADP + H(+) [RHEA:13121]
Step 6 of 7: 3-phosphoshikimate 1-carboxyvinyltransferase (EC 2.5.1.19). Genes: aroA (A9Q02_18645, A0A2H3KHU7)
  3-phosphoshikimate + phosphoenolpyruvate = 5-O-(1-carboxyvinyl)-3-phosphoshikimate + phosphate [RHEA:21256]
Step 7 of 7: chorismate synthase (EC 4.2.3.5). Genes: aroC (A9Q02_11895, A0A2H3L3W6)
  5-O-(1-carboxyvinyl)-3-phosphoshikimate = chorismate + phosphate [RHEA:21020]

Pathway: chorismate biosynthesis (metabolic intermediate biosynthesis) in Candidatus Chloroploca asiatica.
